Organism: Thryothorus ludovicianus. Proteins placed by automatic annotation (unreviewed entries).

Sub-pathway: acetoacetate and fumarate from L-phenylalanine
Step 1 of 6: phenylalanine 4-monooxygenase (EC 1.14.16.1). Genes: Pah (THRLUD_R13970, A0A7K7YSB1)
  (6R)-L-erythro-5,6,7,8-tetrahydrobiopterin + L-phenylalanine + O2 = (4aS,6R)-4a-hydroxy-L-erythro-5,6,7,8-tetrahydrobiopterin + L-tyrosine [RHEA:20273]
Step 2 of 6: tyrosine transaminase (EC 2.6.1.5); aromatic-amino-acid transaminase (EC 2.6.1.57). Genes: Tat (THRLUD_R02096, A0A7K7Y1T6)
  L-tyrosine + 2-oxoglutarate = 3-(4-hydroxyphenyl)pyruvate + L-glutamate [RHEA:15093]
Step 4 of 6: homogentisate 1,2-dioxygenase (EC 1.13.11.5). Genes: Hgd (THRLUD_R03490, A0A7K7Y6X4)
  homogentisate + O2 = 4-maleylacetoacetate + H(+) [RHEA:15449]
Step 5 of 6: maleylacetoacetate isomerase (EC 5.2.1.2); glutathione transferase (EC 2.5.1.18). Genes: Gstz1 (THRLUD_R00977, A0A7K7Y520)
  4-maleylacetoacetate = 4-fumarylacetoacetate [RHEA:14817]
  RX + glutathione = an S-substituted glutathione + a halide anion + H(+) [RHEA:16437]
Step 6 of 6: fumarylacetoacetase (EC 3.7.1.2). Genes: Fah (THRLUD_R07777, A0A7K7YFA4)
  4-fumarylacetoacetate + H2O = acetoacetate + fumarate + H(+) [RHEA:10244]

Pathway: L-phenylalanine degradation (amino-acid degradation) in Thryothorus ludovicianus.
